Glycine and Serine Metabolism in Nocardia lijiangensis NBRC 108240
Subsystem of EMBL GEMs Nocardia lijiangensis NBRC 108240, a genome-scale metabolic model of Nocardia lijiangensis NBRC 108240. It holds 10 reactions and 10 genes.
The model file names no subsystems; reactions are grouped by the subsystem or pathway that their identifiers have in BiGG, VMH, KEGG or MetaCyc, so a group may be only a fragment of its pathway.

reaction | equation | compartment | EC | gene rule | PMID
D-serine dehydrogenase | NADP+ + D-Serine <-> 2-Aminomalonate semialdehyde + H+ + NADPH | cytosol | - | WP_084510719.1 | -
L-serine dehydrogenase | NADP+ + L-Serine <-> 2-Aminomalonate semialdehyde + H+ + NADPH | cytosol | 1.1.1.276 | WP_084510719.1 | -
Glycerate kinase | ATP + (R)-Glycerate -> D-Glycerate 2-phosphate + ADP + H+ | cytosol | 2.7.1.31 | WP_067847093.1 | -
Phosphoglycerate dehydrogenase | 3-Phospho-D-glycerate + NAD+ -> 3-Phosphohydroxypyruvate + H+ + NADH | cytosol | 1.1.1.95 | WP_067832621.1 | -
Phosphoserine transaminase | 3-Phosphohydroxypyruvate + L-Glutamate -> 2-Oxoglutarate + O-Phospho-L-serine | cytosol | 2.6.1.52 | WP_067840250.1 | -
Phosphoserine phosphatase (L-serine) | H2O + O-Phospho-L-serine -> Phosphate + L-Serine | cytosol | 3.1.3.3 | WP_067832972.1 or WP_067844671.1 | -
Glycine hydroxymethyltransferase, reversible | L-Serine + 5,6,7,8-Tetrahydrofolate <-> Glycine + H2O + 5,10-Methylenetetrahydrofolate | cytosol | 2.1.2.1 | WP_067835630.1 | -
Glycine C-acetyltransferase | Acetyl-CoA + Glycine <-> L-2-Amino-3-oxobutanoate + CoA | cytosol | 2.3.1.37 | WP_067834147.1 | -
L-serine deaminase | L-Serine -> Ammonium + Pyruvate | cytosol | 4.3.1.19 | WP_067841896.1 | -
L-threonine dehydrogenase | NAD+ + L-Threonine -> L-2-Amino-3-oxobutanoate + H+ + NADH | cytosol | 1.1.1.103 | WP_067848897.1 | -

Genes: WP_084510719.1, WP_067835630.1, WP_067834147.1, WP_067847093.1, WP_067832621.1, WP_067840250.1, WP_067832972.1, WP_067844671.1, WP_067841896.1, WP_067848897.1